Organism: Alkalibacterium gilvum. Proteins placed by automatic annotation (unreviewed entries).

Sub-pathway: L-tryptophan from chorismate
Step 3 of 5: phosphoribosylanthranilate isomerase (EC 5.3.1.24). Genes: trpF (SAMN04488113_10446, A0A1H6RV22)
  N-(5-phospho-beta-D-ribosyl)anthranilate = 1-(2-carboxyphenylamino)-1-deoxy-D-ribulose 5-phosphate [RHEA:21540]
Step 5 of 5: tryptophan synthase (EC 4.2.1.20). Genes: SAMN04488113_1182 (A0A1H6T9D5)
  (1S,2R)-1-C-(indol-3-yl)glycerol 3-phosphate + L-serine = D-glyceraldehyde 3-phosphate + L-tryptophan + H2O [RHEA:10532]

Pathway: L-tryptophan biosynthesis (amino-acid biosynthesis) in Alkalibacterium gilvum.
